# Secondary metabolism > phenolics > p-coumaroyl-CoA biosynthesis > p-coumarate:CoA ligase (4CL)

Organism: Solanum lycopersicum
Source: MapMan bin assignment (PLAZA 5.0)

Genes assigned to this bin (5):
- 4CL (4-coumarate--CoA ligase)
- LOC101245039 (4-coumarate--CoA ligase-like)
- LOC101248210 (4-coumarate--CoA ligase)
- LOC101251197 (4-coumarate--CoA ligase)
- LOC101251363 (4-coumarate--CoA ligase)

Identifier: 9.2.1.3
Parent bin: Secondary metabolism > phenolics > p-coumaroyl-CoA biosynthesis
